One subsystem of EMBL GEMs Methylovulum psychrotolerans HV10 M2, a genome-scale metabolic model of Methylovulum psychrotolerans HV10 M2: 4 reactions and 1 gene.
The model file names no subsystems; reactions are grouped by the subsystem or pathway that their identifiers have in BiGG, VMH, KEGG or MetaCyc, so a group may be only a fragment of its pathway.

reaction | equation | compartment | EC | gene rule | PMID
Benzoylsuccinyl-CoA thiolase | Coenzyme A + 4 H+ + O-Succinylbenzoyl-CoA <=> Succinyl-CoA + Benzoyl-CoA | cytosol | - | - | -
Succinyl:benzoate CoA transferase | 4 H+ + Succinyl-CoA + Benzoate <=> Succinate + Benzoyl-CoA | cytosol | - | - | -
Benzaldehyde dehydrogenase | H2O + Nicotinamide adenine dinucleotide + Benzaldehyde => 2 H+ + Nicotinamide adenine dinucleotide - reduced + Benzoate | cytosol | 1.2.1.29 | WP_088620109.1 | -
VNDH 2 | H2O + Nicotinamide adenine dinucleotide + 4-Hydroxybenzaldehyde => 4-Hydroxybenzoate + 2 H+ + Nicotinamide adenine dinucleotide - reduced | cytosol | 1.2.1.64 | WP_088620109.1 | -

Subsystem: Aromatic Compound degradation